One subsystem of AGORA2 Acidobacterium ailaaui PMMR2, a genome-scale metabolic model of Acidobacterium ailaaui PMMR2, version 2.01: 33 reactions and 20 genes.

1. (R)-2,3-Dihydroxy-3-methylpentanoate:NADP+ oxidoreductase, EC 1.1.1.86
   (R)-2,3-Dihydroxy-3-methylpentanoate + Nicotinamide adenine dinucleotide phosphate <-> (R)-3-Hydroxy-3-methyl-2-oxopentanoate + proton + Nicotinamide adenine dinucleotide phosphate - reduced  (cytosol)
   Genes: N655_RS0103385

2. (S)-2-Aceto-2-hydroxybutanoate isomerase, EC 1.1.1.86, 5.4.99.3
   (S)-2-Aceto-2-hydroxybutanoate <-> (R)-3-Hydroxy-3-methyl-2-oxopentanoate  (cytosol)
   Genes: N655_RS0103385

3. (S)-2-methylbutanoyl-CoA:enzyme N6-(dihydrolipoyl)lysine S-(2-methylbutanoyl)transferase, EC 2.3.1.168
   2-methylbutanoyl-CoA(4-) + dihydrolipoamide <-> S-(2-Methylbutanoyl)-dihydrolipoamide + Coenzyme A  (cytosol)

4. 3-methylbutanoyl-CoA:enzyme N6-(dihydrolipoyl)lysine, EC 2.3.1.168
   dihydrolipoamide + Isovaleryl-CoA <-> S-(2-Methylbutanoyl)-dihydrolipoamide + Coenzyme A  (cytosol)

5. LPAMMBT2, EC 1.2.4.4
   2-Methyl-1-hydroxybutyl-TPP + lipoamide <-> S-(2-Methylbutanoyl)-dihydrolipoamide + Thiamine diphosphate  (cytosol)
   Genes: N655_RS0110445 and N655_RS0110445

6. Branched-chain alpha-keto acid dehydrogenase, E1 component, beta subunit (EC 1.2.4.4)
   3-methyl-2-oxobutanoate + proton + Thiamine diphosphate -> 2-Methyl-1-hydroxypropyl-TPP + Carbon dioxide  (cytosol)
   Genes: N655_RS0110445 and N655_RS0110445

7. LPAMMPT, EC 1.2.4.4
   2-Methyl-1-hydroxypropyl-TPP + lipoamide <-> S-(2-Methylpropanoyl)-dihydrolipoamide + Thiamine diphosphate  (cytosol)
   Genes: N655_RS0110445 and N655_RS0110445

8. 3 methyl 2 oxopentanoate decarboxylase, EC 1.2.4.4
   3-methyl-2-oxopentanoate + proton + Thiamine diphosphate -> 2-Methyl-1-hydroxybutyl-TPP + Carbon dioxide  (cytosol)
   Genes: N655_RS0110445 and N655_RS0110445

9. 4-methyl-2-oxopentanoate decarboxylase, EC 1.2.4.4
   4-methyl-2-oxopentanoate + proton + Thiamine diphosphate -> 3-Methyl-1-hydroxybutyl-TPP + Carbon dioxide  (cytosol)
   Genes: N655_RS0110445 and N655_RS0110445

10. LPAMMBT, EC 1.2.4.4
   3-Methyl-1-hydroxybutyl-TPP + lipoamide <-> S-(3-Methylbutanoyl)-dihydrolipoamide + Thiamine diphosphate  (cytosol)
   Genes: N655_RS0110445 and N655_RS0110445

11. (S)-2-Aceto-2-hydroxybutanoate pyruvate-lyase (carboxylating), EC 2.2.1.6
   2-Oxobutanoate + Hydroxy ethyl Thiamin diphosphate <-> (S)-2-Aceto-2-hydroxybutanoate + Thiamine diphosphate  (cytosol)
   Genes: N655_RS17100 and N655_RS0103395

12. pyruvatethiamin diphosphate acetaldehydetransferase, EC 2.2.1.6
   proton + Pyruvate + Thiamine diphosphate -> Carbon dioxide + Hydroxy ethyl Thiamin diphosphate  (cytosol)
   Genes: (N655_RS0103395 and N655_RS17100) or N655_RS0102595

13. 2-Acetolactate pyruvate-lyase (carboxylating), EC 2.2.1.6
   (S)-2-Acetolactate + Thiamine diphosphate <-> Hydroxy ethyl Thiamin diphosphate + Pyruvate  (cytosol)
   Genes: N655_RS0103395 and N655_RS17100

14. Lipoamide synthase, EC 1.2.4.1
   S-Acetyldihydrolipoamide + Thiamine diphosphate -> Hydroxy ethyl Thiamin diphosphate + lipoamide  (cytosol)
   Genes: N655_RS0102595

15. (S)-2-methylbutanoyl-CoA:oxygen 2,3-oxidoreductase, EC 1.3.8.1
   2 2-methylbutanoyl-CoA(4-) + O2 -> 2 2-methylcrotonoyl-CoA(4-) + 2 Water  (cytosol)
   Genes: N655_RS0108345 or N655_RS0113965 or N655_RS0114465

16. acyl-CoA dehydrogenase (Isobutiryl-CoA), EC 1.3.8.1
   2 isobutyryl-CoA(4-) + O2 -> 2 2-Methylprop-2-enoyl-CoA + 2 Water  (cytosol)
   Genes: N655_RS0113965 or N655_RS0108345 or N655_RS0114465

17. dihydroxy-acid dehydratase (2,3-dihydroxy-3-methylbutanoate), EC 4.2.1.9
   (R)-2,3-Dihydroxy-3-methylbutanoate -> 3-methyl-2-oxobutanoate + Water  (cytosol)
   Genes: N655_RS0103400

18. 3-methyl-2-oxobutanoate synthase, EC 2.3.3.13, 4.1.3.12
   3-Carboxy-3-hydroxy-4-methylpentanoate + Coenzyme A + proton <-> 3-methyl-2-oxobutanoate + Acetyl-CoA + Water  (cytosol)
   Genes: N655_RS17105

19. Valine Transaminase, EC 2.6.1.42, 2.6.1.6
   2-Oxoglutarate + L-valine <-> 3-methyl-2-oxobutanoate + L-glutamate  (cytosol)
   Genes: N655_RS0112585

20. Isoleucine Transaminase, EC 2.6.1.42
   2-Oxoglutarate + L-isoleucine <-> 3-methyl-2-oxopentanoate + L-glutamate  (cytosol)
   Genes: N655_RS0112585

21. Leucine Transaminase, EC 2.6.1.42, 2.6.1.6, 2.6.1.67
   2-Oxoglutarate + L-leucine <-> 4-methyl-2-oxopentanoate + L-glutamate  (cytosol)
   Genes: N655_RS0112585

22. 2-oxoisovalerate dehydrogenase (acylating; 4-methyl-2-oxopentaoate), EC 1.2.1.25
   4-methyl-2-oxopentanoate + Coenzyme A + Nicotinamide adenine dinucleotide <-> Carbon dioxide + Isovaleryl-CoA + Nicotinamide adenine dinucleotide - reduced  (cytosol)

23. Dihydroxy-acid dehydratase (2,3-dihydroxy-3-methylpentanoate), EC 4.2.1.9
   (R)-2,3-Dihydroxy-3-methylpentanoate -> 3-methyl-2-oxopentanoate + Water  (cytosol)
   Genes: N655_RS0103400

24. 3 hydroxyisobutyrate dehydrogenase, EC 1.1.1.31
   3-hydroxy-2-methylpropanoate + Nicotinamide adenine dinucleotide -> 2-methyl-3-oxopropanoate + proton + Nicotinamide adenine dinucleotide - reduced  (cytosol)
   Genes: N655_RS0114450

25. 3-isopropylmalate dehydrogenase (EC 1.1.1.85)
   3-Carboxy-2-hydroxy-4-methylpentanoate + Nicotinamide adenine dinucleotide <-> 3-Carboxy-4-methyl-2-oxopentanoate + proton + Nicotinamide adenine dinucleotide - reduced  (cytosol)
   Genes: N655_RS0103415

26. 3-isopropylmalate dehydratase, EC 4.2.1.33
   3-Carboxy-2-hydroxy-4-methylpentanoate <-> 2-Isopropylmaleate + Water  (cytosol)
   Genes: N655_RS0103405 or N655_RS0103410 or (N655_RS0103405 and N655_RS0103410)

27. 2-isopropylmalate hydratase, EC 4.2.1.33
   2-Isopropylmaleate + Water <-> 3-Carboxy-3-hydroxy-4-methylpentanoate  (cytosol)
   Genes: N655_RS0103405 or N655_RS0103410 or (N655_RS0103410 and N655_RS0103405)

28. ketol-acid reductoisomerase (2,3-dihydroxy-3-methylbutanoate), EC 1.1.1.86
   (R)-2,3-Dihydroxy-3-methylbutanoate + Nicotinamide adenine dinucleotide phosphate <-> (S)-2-Acetolactate + proton + Nicotinamide adenine dinucleotide phosphate - reduced  (cytosol)
   Genes: N655_RS0103385

29. (S)-2-Acetolactate isomerase, EC 5.4.99.3, 1.1.1.86
   (S)-2-Acetolactate <-> 2-Oxo-3-hydroxyisovalerate  (cytosol)
   Genes: N655_RS0103385

30. ketol-acid reductoisomerase (2,3-dihydroxy-3-methylbutanoate), EC 1.1.1.86
   (R)-2,3-Dihydroxy-3-methylbutanoate + Nicotinamide adenine dinucleotide phosphate <-> 2-Oxo-3-hydroxyisovalerate + proton + Nicotinamide adenine dinucleotide phosphate - reduced  (cytosol)
   Genes: N655_RS0103385

31. 2-Methylacetyl-CoA thiolase, EC 2.3.1.16
   2-methylacetoacetyl-CoA(4-) + Coenzyme A -> Acetyl-CoA + Propanoyl-CoA  (cytosol)
   Genes: N655_RS0114460 or N655_RS0105885

32. Methylcrotonyl-CoA carboxylase, EC 6.4.1.4
   3-methylbut-2-enoyl-CoA(4-) + ATP + Bicarbonate <-> trans-3-methylglutaconyl-CoA(5-) + ADP + proton + hydrogenphosphate  (cytosol)
   Genes: unknown gene and N655_RS0104490

33. 3-oxoacid CoA-transferase (Succinyl-CoA: acetoacetate), EC 2.8.3.5
   Acetoacetate + Succinyl-CoA -> Acetoacetyl-CoA + Succinate  (cytosol)
   Genes: N655_RS0116215 or N655_RS0112725

Subsystem: Valine, leucine, and isoleucine metabolism